MapMan bin: Nucleotide metabolism > purines > phosphotransfers > guanylate kinase
Species: Aegilops tauschii
Database: MapMan bin assignment (PLAZA 5.0)
Identifier: 6.1.4.2
Parent bin: Nucleotide metabolism > purines > phosphotransfers

Genes assigned to this bin (2):
- AET5Gv20252700
- AET4Gv20465700
